# Thiamine metabolism - Suncus etruscus (white-toothed pygmy shrew)
KEGG pathway setr00730
Organism: Suncus etruscus (white-toothed pygmy shrew) (Eukaryotes > Animals > Mammals > Eulipotyphla)
Genes are placed on KEGG's reference pathway by orthology. The organism may not use every step.
Class: Metabolism > Metabolism of cofactors and vitamins

Reactions
- Thiamin monophosphate => Thiamine. Thiamin monophosphate + H2O <=> Thiamine + Orthophosphate (R02135, EC 3.1.3.1, 3.1.3.2). Catalysed by alkaline phosphatase: ALPI (126001630), ALPL (126006558); low molecular weight phosphotyrosine protein phosphatase: ACP1 (126023886).
- Thiamine => Thiamin diphosphate. ATP + Thiamine <=> AMP + Thiamin diphosphate (R00619, EC 2.7.6.2). Catalysed by thiamine pyrophosphokinase: TPK1 (126023780).
- Thiamin diphosphate => Thiamin monophosphate. Thiamin diphosphate + H2O <=> Thiamin monophosphate + Orthophosphate (R00615, EC 3.6.1.15). Catalysed by nucleoside-triphosphatase: NTPCR (126030776).
- Thiamin triphosphate => Thiamin diphosphate. Thiamin triphosphate + H2O <=> Thiamin diphosphate + Orthophosphate (R00618, EC 3.6.1.28). Catalysed by thiamine-triphosphatase: THTPA (126001215).
- Thiamin diphosphate => Thiamin triphosphate. Thiamin diphosphate + ADP <=> Thiamin triphosphate + AMP (R11319, EC 2.7.4.3). Catalysed by adenylate kinase: AK7 (126003545), 126003637, AK5 (126006388), AK8 (126009592), AK1 (126009667), AK4 (126010816), AK2 (126011272).
- [Enzyme]-cysteine + L-Cysteine => [Enzyme]-S-sulfanylcysteine. [Enzyme]-cysteine + L-Cysteine <=> [Enzyme]-S-sulfanylcysteine + L-Alanine (R07460, EC 2.8.1.7). Catalysed by cysteine desulfurase: NFS1 (126017357).
